DNA replication - Candidatus Rhodoluna planktonica
KEGG pathway rpla03030
Organism: Candidatus Rhodoluna planktonica (Prokaryotes > Bacteria > Actinomycetota > Rhodoluna)
Derived from the reference map by orthology, which does not show that the pathway is active here.
Class: Genetic Information Processing > Replication and repair

A complex network of interacting proteins and enzymes is required for DNA replication. Generally, DNA replication follows a multistep enzymatic pathway. At the DNA replication fork, a DNA helicase (DnaB or MCM complex) precedes the DNA synthetic machinery and unwinds the duplex parental DNA in cooperation with the SSB or RPA. On the leading strand, replication occurs continuously in a 5 to 3 direction, whereas on the lagging strand, DNA replication occurs discontinuously by synthesis and joining of short Okazaki fragments. In prokaryotes, the leading strand replication apparatus consists of a DNA polymerase (pol III core), a sliding clamp (beta), and a clamp loader (gamma delta complex). The DNA primase (DnaG) is needed to form RNA primers. Normally, during replication of the lagging-strand DNA template, an RNA primer is removed either by an RNase H or by the 5 to 3 exonuclease activity of DNA pol I, and the DNA ligase joins the Okazaki fragments. In eukaryotes, three DNA polymerases (alpha, delta, and epsilon) have been identified. DNA primase forms a permanent complex with DNA polymerase alpha. PCNA and RFC function as a clamp and a clamp loader. FEN 1 and RNase H1 remove the RNA from the Okazaki fragments and DNA ligase I joins the DNA.

Genes
* A4Z71_02000: hypothetical protein [K02342; EC 2.7.7.7]
* A4Z71_03895: DNA polymerase III subunit epsilon [K02342; EC 2.7.7.7]
* A4Z71_04095: DNA polymerase III subunit alpha [K02337; EC 2.7.7.7]
* A4Z71_01270: DNA polymerase III subunit gamma/tau [K02343; EC 2.7.7.7]
* A4Z71_01350: DNA polymerase III subunit delta' [K02341; EC 2.7.7.7]
* A4Z71_02915: hypothetical protein [K02340; EC 2.7.7.7]
* A4Z71_06840: DNA polymerase III subunit beta [K02338; EC 2.7.7.7]
* A4Z71_00025: replicative DNA helicase [K02314; EC 5.6.2.3]
* A4Z71_03010: hypothetical protein [K02316; EC 2.7.7.101]
* A4Z71_00010: single-stranded DNA-binding protein [K03111]
* A4Z71_02650: single-stranded DNA-binding protein [K03111]
* A4Z71_03155: hypothetical protein [K22316; EC 3.1.26.4, 3.1.3.73]
* A4Z71_02370: hypothetical protein [K03470; EC 3.1.26.4]
* A4Z71_02500: DNA ligase (NAD(+)) LigA [K01972; EC 6.5.1.2]
